# Lysine degradation - Corallococcus exiguus
KEGG pathway cexi00310
Organism: Corallococcus exiguus (Prokaryotes > Bacteria > Myxococcota > Corallococcus)
Derived from the reference map by orthology, which does not show that the pathway is active here.
Class: Metabolism > Amino acid metabolism

Reactions:
  5-Oxopentanoate <=> Glutarate. 5-Oxopentanoate + NAD+ + H2O <=> Glutarate + NADH + H+ (R02401, EC 1.2.1.20). Catalysed by succinate-semialdehyde dehydrogenase / glutarate-semialdehyde dehydrogenase: ACN6A2_14665.
  Glutaryl-CoA => Crotonoyl-CoA. Glutaryl-CoA + Electron-transferring flavoprotein <=> Crotonoyl-CoA + Reduced electron-transferring flavoprotein + CO2 (R02488, EC 1.3.8.6). Catalysed by glutaryl-CoA dehydrogenase: ACN6A2_10575.
  Crotonoyl-CoA => (S)-3-Hydroxybutanoyl-CoA. (S)-3-Hydroxybutanoyl-CoA <=> Crotonoyl-CoA + H2O (R03026, EC 4.2.1.17). Catalysed by 3-hydroxyacyl-CoA dehydrogenase / enoyl-CoA hydratase / 3-hydroxybutyryl-CoA epimerase: fadJ (ACN6A2_06055), ACN6A2_06205.
  (S)-3-Hydroxybutanoyl-CoA <=> Acetoacetyl-CoA. (S)-3-Hydroxybutanoyl-CoA + NAD+ <=> Acetoacetyl-CoA + NADH + H+ (R01975, EC 1.1.1.35). Catalysed by 3-hydroxyacyl-CoA dehydrogenase / enoyl-CoA hydratase / 3-hydroxybutyryl-CoA epimerase: fadJ, ACN6A2_06205.
  Acetoacetyl-CoA => Acetyl-CoA. 2 Acetyl-CoA <=> CoA + Acetoacetyl-CoA (R00238, EC 2.3.1.9). Catalysed by acetyl-CoA C-acetyltransferase: ACN6A2_06200, ACN6A2_08610, ACN6A2_24420, ACN6A2_38600.
  [Dihydrolipoyllysine-residue succinyltransferase] S-glutaryldihydrolipoyllysine => Glutaryl-CoA. Glutaryl-CoA + Enzyme N6-(dihydrolipoyl)lysine <=> CoA + [Dihydrolipoyllysine-residue succinyltransferase] S-glutaryldihydrolipoyllysine (R02571, EC 2.3.1.61). Catalysed by 2-oxoglutarate dehydrogenase E2 component (dihydrolipoamide succinyltransferase): odhB (ACN6A2_25295).
  Enzyme N6-(dihydrolipoyl)lysine => Enzyme N6-(lipoyl)lysine. Enzyme N6-(dihydrolipoyl)lysine + NAD+ <=> Enzyme N6-(lipoyl)lysine + NADH + H+ (R07618, EC 1.8.1.4). Catalysed by dihydrolipoyl dehydrogenase: ACN6A2_28275, lpdA (ACN6A2_36290).
  L-Lysine <=> (3S)-3,6-Diaminohexanoate (R00461, EC 5.4.3.2). Catalysed by lysine 2,3-aminomutase: ACN6A2_03210, ACN6A2_03215.
  (3S)-3,6-Diaminohexanoate <=> (3S,5S)-3,5-Diaminohexanoate (R03275, EC 5.4.3.3). Catalysed by beta-lysine 5,6-aminomutase alpha subunit: ACN6A2_35150; beta-lysine 5,6-aminomutase beta subunit: ACN6A2_35160.
  (3S,5S)-3,5-Diaminohexanoate <=> (S)-5-Amino-3-oxohexanoic acid. (3S,5S)-3,5-Diaminohexanoate + H2O + NAD+ <=> (S)-5-Amino-3-oxohexanoic acid + Ammonia + NADH + H+ (R03349, EC 1.4.1.11). Catalysed by L-erythro-3,5-diaminohexanoate dehydrogenase: ACN6A2_35130.
  (S)-5-Amino-3-oxohexanoic acid => Acetoacetate + L-3-Aminobutyryl-CoA. (S)-5-Amino-3-oxohexanoic acid + Acetyl-CoA <=> L-3-Aminobutyryl-CoA + Acetoacetate (R10564, EC 2.3.1.247). Catalysed by 3-keto-5-aminohexanoate cleavage enzyme: ACN6A2_35170.
  L-3-Aminobutyryl-CoA => Crotonoyl-CoA. L-3-Aminobutyryl-CoA <=> Crotonoyl-CoA + Ammonia (R03030, EC 4.3.1.14). Catalysed by 3-aminobutyryl-CoA ammonia-lyase: ACN6A2_35165.
  D-Lysine <=> (2R,5S)-2,5-Diaminohexanoate (R02852, EC 5.4.3.3). Catalysed by beta-lysine 5,6-aminomutase alpha subunit: ACN6A2_35150; beta-lysine 5,6-aminomutase beta subunit: ACN6A2_35160.
  4-Trimethylammoniobutanal => 4-Trimethylammoniobutanoate. 4-Trimethylammoniobutanal + NAD+ + H2O <=> 4-Trimethylammoniobutanoate + NADH + H+ (R03283, EC 1.2.1.3). Catalysed by aldehyde dehydrogenase (NAD+): ACN6A2_06210, ACN6A2_14555, ACN6A2_14560, ACN6A2_27610.
